Phytoene biosynthesis in Colletotrichum orbiculare MAFF 240422

Class: Carotenoid biosynthesis. Proteins placed by automatic annotation (unreviewed entries).

Sub-pathway: all-trans-phytoene from geranylgeranyl diphosphate
Step 1 of 1: 15-cis-phytoene synthase (EC 2.5.1.32); lycopene beta-cyclase (EC 5.5.1.19). Genes: Cob_v005994 (N4VSK2)
  2 (2E,6E,10E)-geranylgeranyl diphosphate = 15-cis-phytoene + 2 diphosphate [RHEA:34475]
  all-trans-lycopene = gamma-carotene [RHEA:32219]
  gamma-carotene = all-trans-beta-carotene [RHEA:32239]
